Organism: Cognaticolwellia beringensis. Proteins placed by automatic annotation (unreviewed entries).

Sub-pathway: isopentenyl diphosphate from 1-deoxy-D-xylulose 5-phosphate
Step 1 of 6: 1-deoxy-D-xylulose-5-phosphate reductoisomerase (EC 1.1.1.267). Genes: dxr (B5D82_16325, A0A222GBB5)
  2-C-methyl-D-erythritol 4-phosphate + NADP(+) = 1-deoxy-D-xylulose 5-phosphate + NADPH + H(+) [RHEA:13717]
Step 2 of 6: 2-C-methyl-D-erythritol 4-phosphate cytidylyltransferase (EC 2.7.7.60). Genes: ispD (B5D82_03050, A0A222G666)
  2-C-methyl-D-erythritol 4-phosphate + CTP + H(+) = 4-CDP-2-C-methyl-D-erythritol + diphosphate [RHEA:13429]
Step 3 of 6: 4-(cytidine 5'-diphospho)-2-C-methyl-D-erythritol kinase (EC 2.7.1.148). Genes: ispE (B5D82_03690, A0A222G4W5)
  4-CDP-2-C-methyl-D-erythritol + ATP = 4-CDP-2-C-methyl-D-erythritol 2-phosphate + ADP + H(+) [RHEA:18437]
Step 5 of 6: (E)-4-hydroxy-3-methylbut-2-enyl-diphosphate synthase (flavodoxin) (EC 1.17.7.3). Genes: ispG (B5D82_11865, A0A222G9C7)
  (2E)-4-hydroxy-3-methylbut-2-enyl diphosphate + oxidized [flavodoxin] + H2O + 2 H(+) = 2-C-methyl-D-erythritol 2,4-cyclic diphosphate + reduced [flavodoxin] [RHEA:43604]
Step 6 of 6: 4-hydroxy-3-methylbut-2-enyl diphosphate reductase (EC 1.17.7.4). Genes: ispH (B5D82_14730, A0A222GC25)
  isopentenyl diphosphate + 2 oxidized [2Fe-2S]-[ferredoxin] + H2O = (2E)-4-hydroxy-3-methylbut-2-enyl diphosphate + 2 reduced [2Fe-2S]-[ferredoxin] + 2 H(+) [RHEA:24488]
  dimethylallyl diphosphate + 2 oxidized [2Fe-2S]-[ferredoxin] + H2O = (2E)-4-hydroxy-3-methylbut-2-enyl diphosphate + 2 reduced [2Fe-2S]-[ferredoxin] + 2 H(+) [RHEA:24825]

Pathway: isopentenyl diphosphate biosynthesis via DXP pathway (isoprenoid biosynthesis) in Cognaticolwellia beringensis.
